Organism: Paenibacillus pini JCM 16418. Proteins placed by automatic annotation (unreviewed entries).

Sub-pathway: L-serine from 3-phospho-D-glycerate
Step 1 of 3: phosphoglycerate dehydrogenase (EC 1.1.1.95); 2-oxoglutarate reductase (EC 1.1.1.399). Genes: JCM16418_3137 (W7YWI2)
  (2R)-3-phosphoglycerate + NAD(+) = 3-phosphooxypyruvate + NADH + H(+) [RHEA:12641]
  (R)-2-hydroxyglutarate + NAD(+) = 2-oxoglutarate + NADH + H(+) [RHEA:49612]
Step 2 of 3: phosphoserine transaminase (EC 2.6.1.52). Genes: serC (JCM16418_177, W7YFD9)
  O-phospho-L-serine + 2-oxoglutarate = 3-phosphooxypyruvate + L-glutamate [RHEA:14329]
  4-(phosphooxy)-L-threonine + 2-oxoglutarate = (R)-3-hydroxy-2-oxo-4-phosphooxybutanoate + L-glutamate [RHEA:16573]

Pathway: L-serine biosynthesis (amino-acid biosynthesis) in Paenibacillus pini JCM 16418.
